Pathway: Fatty acid degradation - Aristaeella hokkaidonensis
KEGG pathway ahc00071
Organism: Aristaeella hokkaidonensis (Prokaryotes > Bacteria > Clostridia > Aristaeella)
Projected from a reference pathway through KEGG orthologs, so not all of it need apply to this organism.
Only part of this genome's gene assignments is listed here.
Class: Metabolism > Lipid metabolism

Reactions:
* Primary alcohol <=> Aldehyde. Primary alcohol + NAD+ <=> Aldehyde + NADH + H+ (R00623, EC 1.1.1.1). Catalysed by acetaldehyde dehydrogenase / alcohol dehydrogenase: adhE (JYE49_08025).
